Spermidine biosynthesis

Organism: Manihot esculenta
Source: Plant Reactome R-MES-1119343; GO: spermidine biosynthetic process (GO:0008295)

Inferred computationally, by protein orthology, from the curated rice pathway; names of forms and residue numbers follow that pathway's proteins.

Part of: Amine and polyamine biosynthesis

Steps in order:

Step 1: Adenosylmethionine decarboxylase
Inputs: AdoMet
Outputs: CO2 + dc-AdoMet
Compartment: cytosol
Catalyst: LOC110631050, adenosylmethionine decarboxylase activity (EC 4.1.1.50)
Where:
  AdoMet = S-adenosyl-L-methionine zwitterion
  dc-AdoMet = S-adenosylmethioninaminium
Next: step 2
Leads on, in another pathway, to: Spermine synthase (in Spermine biosynthesis)

Step 2: Spermidine synthase
Inputs: Putrescine + dc-AdoMet
Outputs: MTAD + SPM
Compartment: cytosol
Catalyst: spermidine synthase, spermidine synthase activity (EC 2.5.1.16)
Where:
  Putrescine = 1,4-butanediammonium
  MTAD = 5'-S-methyl-5'-thioadenosine
  SPM = spermidine(3+)
  spermidine synthase = any of Homologues of spermidine synthase (LOC_OS06G33710.1), Homologues of spermidine synthase (LOC_OS07G22600.1)
  Homologues of spermidine synthase (LOC_OS06G33710.1) = any of LOC110616518, LOC110600399
  Homologues of spermidine synthase (LOC_OS07G22600.1) = any of LOC110617781, LOC110600381
Follows, from another pathway: N-carbamoylputrescine amidase (in Putrescine biosynthesis II)

Members (5): LOC110600381, LOC110600399, LOC110616518, LOC110617781, LOC110631050